One subsystem of AGORA2 Coprococcus comes ERR1022476, a genome-scale metabolic model of Coprococcus comes ERR1022476, version 2.01: 14 reactions and 19 genes.

reaction | equation | compartment | EC | gene rule | PMID
S-adenosylhomocysteine nucleosidase reversible | S-Adenosyl-L-homocysteine + H2O ⇌ Adenine + S-Ribosyl-L-homocysteine | cytosol | 3.2.2.9 | (ERR1022476.contigs.RAST.CDS.2843 or ERR1022476.contigs.RAST.CDS.3169) and (ERR1022476.contigs.RAST.CDS.2843 or ERR1022476.contigs.RAST.CDS.3169) | -
S-ribosylhomocysteine cleavage enzyme | S-Ribosyl-L-homocysteine → 4,5-dihydroxy-2,3-pentanedione + L-homocysteine | cytosol | 4.4.1.21 | ERR1022476.contigs.RAST.CDS.975 | -
O-Acetyl-L-homoserine acetate-lyase | O-Acetyl-L-homoserine + Reduced thioredoxin + thiosulfate(2-) ⇌ Acetate + H+ + L-homocysteine + Sulfite + Oxidized thioredoxin | cytosol | 2.5.1.49 | ERR1022476.contigs.RAST.CDS.1494 or ERR1022476.contigs.RAST.CDS.2126 | -
cysteine synthase (Thiosulfate) | O-Acetyl-L-serine + Reduced thioredoxin + thiosulfate(2-) ⇌ Acetate + L-cysteine + H+ + Sulfite + Oxidized thioredoxin | cytosol | 2.5.1.47 | ERR1022476.contigs.RAST.CDS.493 or ERR1022476.contigs.RAST.CDS.345 | -
Cysteine Desulfhydrase | L-cysteine + H2O → Hydrogen sulfide + Ammonium + Pyruvate | cytosol | 4.4.1.1 | ERR1022476.contigs.RAST.CDS.1403 or ERR1022476.contigs.RAST.CDS.1239 or ERR1022476.contigs.RAST.CDS.1425 | -
O-acetylhomoserine (thiol)-lyase | O-Acetyl-L-homoserine + Hydrogen sulfide → Acetate + H+ + L-homocysteine | cytosol | 2.5.1.49 | ERR1022476.contigs.RAST.CDS.2126 or ERR1022476.contigs.RAST.CDS.1494 | -
5-MethyltetrahydrofolateL-homocysteine S-methyltransferase | 5-Methyltetrahydrofolate + L-homocysteine ⇌ H+ + L-methionine + 5,6,7,8-Tetrahydrofolate | cytosol | 2.1.1.13 | ERR1022476.contigs.RAST.CDS.3286 or ERR1022476.contigs.RAST.CDS.3285 | -
Methionine Adenosyltransferase | ATP + H2O + L-methionine → S-Adenosyl-L-methionine + phosphate + Diphosphate | cytosol | 2.5.1.6 | ERR1022476.contigs.RAST.CDS.439 or ERR1022476.contigs.RAST.CDS.3185 or ERR1022476.contigs.RAST.CDS.3003 | -
cysteine synthase | O-Acetyl-L-serine + Hydrogen sulfide → Acetate + L-cysteine + H+ | cytosol | 2.5.1.47 | ERR1022476.contigs.RAST.CDS.345 or ERR1022476.contigs.RAST.CDS.493 | -
O-succinylhomoserine lyase (H2S), irreversible | Hydrogen sulfide + O-Succinyl-L-homoserine → H+ + L-homocysteine + Succinate | cytosol | 4.2.99.9 | ERR1022476.contigs.RAST.CDS.2126 or ERR1022476.contigs.RAST.CDS.1494 | -
cystathionine b-lyase | L-cystathionine + H2O → L-homocysteine + Ammonium + Pyruvate | cytosol | 4.4.1.8 | ERR1022476.contigs.RAST.CDS.1403 or ERR1022476.contigs.RAST.CDS.1425 or ERR1022476.contigs.RAST.CDS.1239 | -
homoserine O-succinyltransferase | L-homoserine + Succinyl-CoA → CoA + O-Succinyl-L-homoserine | cytosol | 2.3.1.46 | ERR1022476.contigs.RAST.CDS.302 | -
Serine acetyltransferase (EC 2.3.1.30) | Acetyl-CoA + L-serine → O-Acetyl-L-serine + CoA | cytosol | 2.3.1.30 | ERR1022476.contigs.RAST.CDS.322 | -
L-Serine Ammonia-Lyase Ec:4.3.1.17 | L-serine → Ammonium + Pyruvate | cytosol | 4.3.1.17 | ERR1022476.contigs.RAST.CDS.1675 and ERR1022476.contigs.RAST.CDS.1676 | -

Genes: ERR1022476.contigs.RAST.CDS.2843, ERR1022476.contigs.RAST.CDS.3169, ERR1022476.contigs.RAST.CDS.2126, ERR1022476.contigs.RAST.CDS.1494, ERR1022476.contigs.RAST.CDS.1403, ERR1022476.contigs.RAST.CDS.1239, ERR1022476.contigs.RAST.CDS.1425, ERR1022476.contigs.RAST.CDS.345, ERR1022476.contigs.RAST.CDS.493, ERR1022476.contigs.RAST.CDS.302, ERR1022476.contigs.RAST.CDS.439, ERR1022476.contigs.RAST.CDS.3185, ERR1022476.contigs.RAST.CDS.3003, ERR1022476.contigs.RAST.CDS.3286, ERR1022476.contigs.RAST.CDS.3285, ERR1022476.contigs.RAST.CDS.975, ERR1022476.contigs.RAST.CDS.322, ERR1022476.contigs.RAST.CDS.1675, ERR1022476.contigs.RAST.CDS.1676

Subsystem: Methionine and cysteine metabolism